Entner-Doudoroff pathway in Martinezella hainanensis

Class: Carbohydrate metabolism. Proteins placed by automatic annotation (unreviewed entries).

Member: phosphogluconate dehydratase (EC 4.2.1.12). Genes: edd (GA0061100_109264, A0A1C3W096)
  6-phospho-D-gluconate = 2-dehydro-3-deoxy-6-phospho-D-gluconate + H2O [RHEA:17277]
